One subsystem of EMBL GEMs Chryseobacterium gregarium DSM 19109, a genome-scale metabolic model of Chryseobacterium gregarium DSM 19109: 6 reactions and 3 genes.
The model file names no subsystems; reactions are grouped by the subsystem or pathway that their identifiers have in BiGG, VMH, KEGG or MetaCyc, so a group may be only a fragment of its pathway.

reaction | equation | compartment | EC | gene rule | PMID
Allantoinase | Allantoin + H2O => Allantoate + H+ | cytosol | 3.5.2.5 | WP_027387118.1 | -
GLYCL 2 | CO2 + 5,10-Methylenetetrahydrofolate + Nicotinamide adenine dinucleotide - reduced + Ammonium => Glycine + Nicotinamide adenine dinucleotide + 5,6,7,8-Tetrahydrofolate | cytosol | 2.1.2.10 | WP_027386428.1 | -
Carboxylic acid dissociation | CO2 + H2O <=> Carbonic acid | cytosol | - | WP_027387608.1 | -
Nitrite Reductase (Ubiquinole-8, periplasm) | 3 Ubiquinol-8 [cytosol] + 2 H+ [periplasm] + Nitrite [periplasm] => 3 Ubiquinone-8 [cytosol] + 2 H2O [periplasm] + Ammonium [periplasm] | several | - | - | -
Nitrite Reductase (Menaquinole-8, periplasm) | 3 Menaquinol 8 [cytosol] + 2 H+ [periplasm] + Nitrite [periplasm] => 3 Menaquinone 8 [cytosol] + 2 H2O [periplasm] + Ammonium [periplasm] | several | - | - | -
Ureidoglycolate hydrolase | 2 H+ + H2O + (-)-Ureidoglycolate => CO2 + Glyoxylate + 2 Ammonium | cytosol | 3.5.3.19 | - | -

Genes: WP_027387118.1, WP_027386428.1, WP_027387608.1

Subsystem: Nitrogen metabolism